Heme O biosynthesis in Luteimonas gilva

Class: Porphyrin-containing compound metabolism. Proteins placed by automatic annotation (unreviewed entries).

Sub-pathway: heme O from protoheme
Step 1 of 1: heme o synthase (EC 2.5.1.141). Genes: cyoE (FCE95_14490, A0A4U5JNI5)
  heme b + (2E,6E)-farnesyl diphosphate + H2O = Fe(II)-heme o + diphosphate [RHEA:28070]
